MapMan bin: Cell cycle organisation > mitosis and meiosis > sister chromatid separation > cohesin loading
Species: Tripterygium wilfordii
Database: MapMan bin assignment (PLAZA 5.0)
Identifier: 13.3.4.2
Parent bin: Cell cycle organisation > mitosis and meiosis > sister chromatid separation
Child terms with annotated genes: Cell cycle organisation > mitosis and meiosis > sister chromatid separation > cohesin loading > SCC2-SCC4 adherin complex (2); Cell cycle organisation > mitosis and meiosis > sister chromatid separation > cohesin loading > adherin-recruiting kinase (CDC7) (2)

Cell cycle organisation > mitosis and meiosis > sister chromatid separation > cohesin loading > SCC2-SCC4 adherin complex (2):
TWI31G0750, TWI60G0125

Cell cycle organisation > mitosis and meiosis > sister chromatid separation > cohesin loading > adherin-recruiting kinase (CDC7) (2):
- TWI15G0872
- TWI60G0774
